Organism: Pterocles burchelli. Proteins placed by automatic annotation (unreviewed entries).

Member: NAD(P)H oxidase (H2O2-forming) (EC 1.6.3.1). Genes: Duox2 (PTEBUR_R11708, A0A7K5YIS9)
  NADPH + O2 + H(+) = H2O2 + NADP(+) [RHEA:11260]
  NADH + O2 + H(+) = H2O2 + NAD(+) [RHEA:11264]

Pathway: thyroid hormone biosynthesis (hormone biosynthesis) in Pterocles burchelli.
